A KEGG organism pathway
Organism: Thioalkalivibrio sulfidiphilus (Prokaryotes > Bacteria > other Gammaproteobacteria > Thioalkalivibrio)
Derived from the reference map by orthology, which does not show that the pathway is active here.

## Genes
Tgr7_R0043: 16S ribosomal RNA [K01977]
Tgr7_R0040: 23S ribosomal RNA [K01980]
Tgr7_R0039: 5S ribosomal RNA [K01985]
Tgr7_1543: ribosomal protein S1 [K02945]
Tgr7_1159: ribosomal protein S2 [K02967]
Tgr7_2318: ribosomal protein S3 [K02982]
Tgr7_2300: 30S ribosomal protein S4 [K02986]
Tgr7_2307: 30S ribosomal protein S5 [K02988]
Tgr7_0923: ribosomal protein S6 [K02990]
Tgr7_2328: 30S ribosomal protein S7 [K02992]
Tgr7_2310: 30S ribosomal protein S8 [K02994]
Tgr7_2788: ribosomal protein S9 [K02996]
Tgr7_2325: ribosomal protein S10 [K02946]
Tgr7_2301: 30S ribosomal protein S11 [K02948]
Tgr7_2329: 30S ribosomal protein S12 [K02950]
Tgr7_2302: 30S ribosomal protein S13 [K02952]
Tgr7_2311: 30S ribosomal protein S14 [K02954]
Tgr7_1006: ribosomal protein S15 [K02956]
Tgr7_0846: ribosomal protein S16 [K02959]
Tgr7_2315: ribosomal protein S17 [K02961]
Tgr7_0924: ribosomal protein S18 [K02963]
Tgr7_2320: ribosomal protein S19 [K02965]
Tgr7_3210: ribosomal protein S20 [K02968]
Tgr7_3017: ribosomal protein S21 [K02970]
Tgr7_2334: 50S ribosomal protein L1 [K02863]
Tgr7_2321: 50S ribosomal protein L2 [K02886]
Tgr7_2324: ribosomal protein L3 [K02906]
Tgr7_2323: ribosomal protein L4/L1e [K02926]
Tgr7_2312: 50S ribosomal protein L5 [K02931]
Tgr7_2309: ribosomal protein L6 [K02933]
Tgr7_0926: ribosomal protein L9 [K02939]
Tgr7_2333: 50S ribosomal protein L10 [K02864]
Tgr7_2335: ribosomal protein L11 [K02867]
Tgr7_2332: 50S ribosomal protein L7/L12 [K02935]
Tgr7_2789: 50S ribosomal protein L13 [K02871]
Tgr7_2314: 50S ribosomal protein L14P [K02874]
Tgr7_2305: ribosomal protein L15 [K02876]
Tgr7_2317: 50S ribosomal protein L16 [K02878]
Tgr7_2298: 50S ribosomal protein L17P [K02879]
Tgr7_2308: 50S ribosomal protein L18 [K02881]
Tgr7_0849: ribosomal protein L19 [K02884]
Tgr7_1453: ribosomal protein L20 [K02887]
Tgr7_3206: ribosomal protein L21 [K02888]
Tgr7_2319: ribosomal protein L22 [K02890]
Tgr7_2322: ribosomal protein L25/L23 [K02892]
Tgr7_2313: ribosomal protein L24 [K02895]
Tgr7_0528: ribosomal 5S rRNA E-loop binding protein Ctc/L25/TL5 [K02897]
Tgr7_3207: ribosomal protein L27 [K02899]
Tgr7_0325: ribosomal protein L28 [K02902]
Tgr7_2316: ribosomal protein L29 [K02904]
Tgr7_2306: 50S ribosomal protein L30 [K02907]
Tgr7_2967: ribosomal protein L31 [K02909]
Tgr7_1913: 50S ribosomal protein L32P [K02911]
Tgr7_0324: 50S ribosomal protein L33 [K02913]
Tgr7_3321: 50S ribosomal protein L34P [K02914]
Tgr7_1452: ribosomal protein L35 [K02916]
Tgr7_2303: 50S ribosomal protein L36P [K02919]

The pathway described above: Ribosome - Thioalkalivibrio sulfidiphilus
KEGG pathway tgr03010
Class: Genetic Information Processing > Translation
